Proline degradation in Ignatzschineria rhizosphaerae HR5S32

Genome GCF_022655595.1 (Gammaproteobacteria); 2 of 2 orthologous groups present.

- AdhE, Succinate-semialdehyde dehydrogenase (COG1012; EC 1.2.1.16): MMG00_RS00105 (WP_242149696.1, 502 aa), MMG00_RS02830 (WP_242151112.1, 495 aa), MMG00_RS03375 (WP_242151400.1, 462 aa), MMG00_RS05395 (WP_242152509.1, 463 aa), MMG00_RS05480 (WP_270049362.1, 325 aa), MMG00_RS05490 (WP_255837810.1, 182 aa), MMG00_RS06365 (WP_242153016.1, 500 aa), MMG00_RS09160 (WP_242147598.1, 463 aa), MMG00_RS09165 (WP_242147600.1, 493 aa), MMG00_RS10985 (WP_242148271.1, 486 aa), MMG00_RS11835 (WP_242148573.1, 488 aa)
  (1) succinate semialdehyde + NADP(+) + H2O = succinate + NADPH + 2 H(+). (2) succinate semialdehyde + NAD(+) + H2O = succinate + NADH + 2 H(+)
- PutA, Proline dehydrogenase (COG0506; EC 1.5.5.2): MMG00_RS05100 (WP_242152342.1, 1054 aa)
  L-proline + a quinone = (S)-1-pyrroline-5-carboxylate + a quinol + H(+)
